Thiamine diphosphate biosynthesis in Mycoplasma mobile 163K

Class: Cofactor biosynthesis. Proteins placed by automatic annotation (unreviewed entries).

Member: tRNA uracil 4-sulfurtransferase (EC 2.8.1.4). Genes: thiI (MMOB0710, Q6KIL9)
  [ThiI sulfur-carrier protein]-S-sulfanyl-L-cysteine + a uridine in tRNA + 2 reduced [2Fe-2S]-[ferredoxin] + ATP + H(+) = [ThiI sulfur-carrier protein]-L-cysteine + a 4-thiouridine in tRNA + 2 oxidized [2Fe-2S]-[ferredoxin] + AMP + diphosphate [RHEA:24176]
  [ThiS sulfur-carrier protein]-C-terminal Gly-Gly-AMP + S-sulfanyl-L-cysteinyl-[cysteine desulfurase] + AH2 = [ThiS sulfur-carrier protein]-C-terminal-Gly-aminoethanethioate + L-cysteinyl-[cysteine desulfurase] + A + AMP + 2 H(+) [RHEA:43340]
